Organism: Pseudoxanthomonas suwonensis 11-1. Proteins placed by automatic annotation (unreviewed entries).

Member: ribonucleoside-diphosphate reductase (EC 1.17.4.1). Genes: Psesu_0053 (E6WP17), Psesu_0054 (E6WP18)
  a 2'-deoxyribonucleoside 5'-diphosphate + [thioredoxin]-disulfide + H2O = a ribonucleoside 5'-diphosphate + [thioredoxin]-dithiol [RHEA:23252]

Pathway: DNA replication (genetic information processing) in Pseudoxanthomonas suwonensis 11-1.
